Coenzyme A biosynthesis in Halovenus aranensis

Class: Cofactor biosynthesis. Proteins placed by automatic annotation (unreviewed entries).

Sub-pathway: CoA from (R)-pantothenate
Step 3 of 5: phosphopantothenoylcysteine decarboxylase (EC 4.1.1.36); phosphopantothenate--cysteine ligase (CTP) (EC 6.3.2.5). Genes: coaBC (SAMN05216226_109170, A0A1G8WRT3)
  N-[(R)-4-phosphopantothenoyl]-L-cysteine + H(+) = (R)-4'-phosphopantetheine + CO2 [RHEA:16793]
  (R)-4'-phosphopantothenate + L-cysteine + CTP = N-[(R)-4-phosphopantothenoyl]-L-cysteine + CMP + diphosphate + H(+) [RHEA:19397]
Step 4 of 5: pantetheine-phosphate adenylyltransferase (EC 2.7.7.3). Genes: coaD (SAMN05216226_10628, A0A1G8V961)
  (R)-4'-phosphopantetheine + ATP + H(+) = 3'-dephospho-CoA + diphosphate [RHEA:19801]

Not placed at a step:
Member: 3-methyl-2-oxobutanoate hydroxymethyltransferase (EC 2.1.2.11). Genes: panB (SAMN05216226_104159, A0A1G8UBM7)
  (6R)-5,10-methylene-5,6,7,8-tetrahydrofolate + 3-methyl-2-oxobutanoate + H2O = 2-dehydropantoate + (6S)-5,6,7,8-tetrahydrofolate [RHEA:11824]
Member: 2-dehydropantoate 2-reductase (EC 1.1.1.169). Genes: SAMN05216226_11161 (A0A1G8XGK1)
  (R)-pantoate + NADP(+) = 2-dehydropantoate + NADPH + H(+) [RHEA:16233]
  (R)-pantoate + NAD(+) = 2-dehydropantoate + NADH + H(+) [RHEA:61292]
Member: aspartate 1-decarboxylase (EC 4.1.1.11). Genes: mfnA (SAMN05216226_104129, A0A1G8UBX3)
  L-aspartate + H(+) = beta-alanine + CO2 [RHEA:19497]
Member: 4-phosphopantoate--beta-alanine ligase (EC 6.3.2.36). Genes: SAMN05216226_11630 (A0A1G8YTH2)
  (R)-4-phosphopantoate + beta-alanine + ATP = (R)-4'-phosphopantothenate + AMP + diphosphate + H(+) [RHEA:27930]
Member: pantoate kinase (EC 2.7.1.169). Genes: SAMN05216226_11628 (A0A1G8YVV2)
  (R)-pantoate + ATP = (R)-4-phosphopantoate + ADP + H(+) [RHEA:28246]
Member: GTP-dependent dephospho-CoA kinase (EC 2.7.1.237). Genes: SAMN05216226_10843 (A0A1G8W2Z0)
  3'-dephospho-CoA + GTP = GDP + CoA + H(+) [RHEA:61156]
